XMP biosynthesis via salvage pathway in Neobacillus cucumis

Class: Purine metabolism. Proteins placed by automatic annotation (unreviewed entries).

Sub-pathway: XMP from xanthine
Step 1 of 1: xanthine phosphoribosyltransferase (EC 2.4.2.22). Genes: xpt (CVD27_01195, A0A2N5HVF7)
  XMP + diphosphate = xanthine + 5-phospho-alpha-D-ribose 1-diphosphate [RHEA:10800]
